UMP biosynthesis via de novo pathway in Candidatus Methanomethylophilus alvi Mx1201

Class: Pyrimidine metabolism. Proteins placed by automatic annotation (unreviewed entries).

Sub-pathway: (S)-dihydroorotate from bicarbonate
Step 1 of 3: carbamoyl-phosphate synthase (glutamine-hydrolyzing) (EC 6.3.5.5); glutaminase (EC 3.5.1.2). Genes: carA (MMALV_05020, M9SBS3)
  hydrogencarbonate + L-glutamine + 2 ATP + H2O = carbamoyl phosphate + L-glutamate + 2 ADP + phosphate + 2 H(+) [RHEA:18633]
  L-glutamine + H2O = L-glutamate + NH4(+) [RHEA:15889]
Step 1 of 3: carbamoyl-phosphate synthase (glutamine-hydrolyzing) (EC 6.3.5.5); carbamoyl-phosphate synthase (ammonia) (EC 6.3.4.16). Genes: carB (MMALV_05010, M9SGB2)
  hydrogencarbonate + L-glutamine + 2 ATP + H2O = carbamoyl phosphate + L-glutamate + 2 ADP + phosphate + 2 H(+) [RHEA:18633]
  hydrogencarbonate + NH4(+) + 2 ATP = carbamoyl phosphate + 2 ADP + phosphate + 2 H(+) [RHEA:18029]
Step 2 of 3: aspartate carbamoyltransferase (EC 2.1.3.2). Genes: pyrB (MMALV_12010, M9SIM4)
  carbamoyl phosphate + L-aspartate = N-carbamoyl-L-aspartate + phosphate + H(+) [RHEA:20013]
Step 3 of 3: dihydroorotase (EC 3.5.2.3). Genes: pyrC (MMALV_13600, M9SJ00)
  (S)-dihydroorotate + H2O = N-carbamoyl-L-aspartate + H(+) [RHEA:24296]

Sub-pathway: orotate from (S)-dihydroorotate (NAD(+) route)
Step 1 of 1: dihydroorotate dehydrogenase (NAD(+)) (EC 1.3.1.14). Genes: pyrD (MMALV_07220, M9SDI0)
  (S)-dihydroorotate + NAD(+) = orotate + NADH + H(+) [RHEA:13513]
  (S)-dihydroorotate + A = orotate + AH2 [RHEA:18073]

Sub-pathway: UMP from orotate
Step 1 of 2: orotate phosphoribosyltransferase (EC 2.4.2.10). Genes: pyrE (MMALV_02120, M9SFG8)
  orotidine 5'-phosphate + diphosphate = orotate + 5-phospho-alpha-D-ribose 1-diphosphate [RHEA:10380]
Step 2 of 2: orotidine-5'-phosphate decarboxylase (EC 4.1.1.23). Genes: pyrF (MMALV_16380, M9SG64)
  orotidine 5'-phosphate + H(+) = UMP + CO2 [RHEA:11596]
